Organism: Erigeron canadensis
Source: MapMan bin assignment (PLAZA 5.0)

Genes assigned to this bin (1):
- ECA236G4677

MapMan bin: Protein biosynthesis > organelle machinery > plastidial ribosome > large ribosomal subunit proteome > component psRPL5
Identifier: 17.7.2.1.5
Parent bin: Protein biosynthesis > organelle machinery > plastidial ribosome > large ribosomal subunit proteome
